lysinuric protein intolerance pathway
Pan paniscus, Rat Genome Database Pathway Ontology annotations

A disorder resulting from an impaired transport pathway of positively charged amino acids.

Identifier: PW:0001871
Synonyms: dibasic amino aciduria II pathway; hyperdibasic aminoaciduria pathway; LPI pathway; lysinuric protein intolerance disease pathway
Parent terms: is a inborn error of amino acid metabolism pathway
Evidence codes: ISO sequence orthology

Genes annotated directly: ISO from SMPDB (34):
- AQP1 (aquaporin 1 (Colton blood group))
- AQP2 (aquaporin 2)
- AQP3 (aquaporin 3 (Gill blood group))
- ATP1A1 (ATPase Na+/K+ transporting subunit alpha 1)
- ATP1A2 (ATPase Na+/K+ transporting subunit alpha 2)
- ATP1A3 (ATPase Na+/K+ transporting subunit alpha 3)
- ATP1A4 (ATPase Na+/K+ transporting subunit alpha 4)
- ATP1B1 (ATPase Na+/K+ transporting subunit beta 1)
- ATP1B2 (ATPase Na+/K+ transporting subunit beta 2)
- ATP1B3 (ATPase Na+/K+ transporting subunit beta 3)
- ATP1B4 (ATPase Na+/K+ transporting family member beta 4)
- FXYD2 (FXYD domain containing ion transport regulator 2)
- LOC100986591 (chloride channel protein ClC-Ka)
- NR3C2 (nuclear receptor subfamily 3 group C member 2)
- SCNN1A (sodium channel epithelial 1 subunit alpha)
- SCNN1B (sodium channel epithelial 1 subunit beta)
- SCNN1D (sodium channel epithelial 1 subunit delta)
- SCNN1G (sodium channel epithelial 1 subunit gamma)
- SLC12A1 (solute carrier family 12 member 1)
- SLC12A3 (solute carrier family 12 member 3)
- SLC12A6 (solute carrier family 12 member 6)
- SLC14A2 (solute carrier family 14 member 2)
- SLC1A1 (solute carrier family 1 member 1)
- SLC22A2 (solute carrier family 22 member 2)
- SLC22A6 (solute carrier family 22 member 6)
- SLC38A4 (solute carrier family 38 member 4)
- SLC3A1 (solute carrier family 3 member 1)
- SLC3A2 (solute carrier family 3 member 2)
- SLC6A20 (solute carrier family 6 member 20)
- SLC7A5 (solute carrier family 7 member 5)
- SLC7A6 (solute carrier family 7 member 6)
- SLC7A7 (solute carrier family 7 member 7)
- SLC7A8 (solute carrier family 7 member 8)
- SLC7A9 (solute carrier family 7 member 9)
